Nicotinate and nicotinamide metabolism in Mycolicibacterium senegalense
Subsystem of 451644.16 (emmamglass/ProbioticsAndWomensHealth), a genome-scale metabolic model of Mycolicibacterium senegalense. It holds 24 reactions and 29 genes.
The model file names no subsystems; reactions are grouped by the subsystem or pathway that their identifiers have in BiGG, VMH, KEGG or MetaCyc, so a group may be only a fragment of its pathway.
Identifiers like nno:NONO_c64090 are KEGG genes, often of other species, which seem to stand in for this genome's matching genes.

- O2 + L-Aspartate -> Iminoaspartate + H2O2 in the cytosol. L-Aspartate Oxidase (EC 1.4.3.16), encoded by nno:NONO_c64090 or mft:XA26_30260.
- Glycerone-phosphate + Iminoaspartate -> Quinolinate + 2 H2O + Phosphate + H+ in the cytosol. Quinolinate Synthase (EC 2.5.1.72), encoded by myv:G155_14620.
- H+ + PRPP + Quinolinate -> CO2 + PPi + Nicotinate ribonucleotide in the cytosol. Nicotinate-Nucleotide:Pyrophosphate Phosphoribosyltransferase (Carboxylating) (EC 2.4.2.19), no gene assigned.
- Nicotinamide ribonucleotide + H2O <-> Nicotinate ribonucleotide + NH3 in the cytosol. Nicotinamide-D-ribonucleotide amidohydrolase (EC 3.5.1.42), encoded by mft:XA26_32900 or myv:G155_12705.
- PPi + Nicotinate ribonucleotide <-> Niacin + PRPP in the cytosol. Nicotinate Phosphoribosyltransferase (EC 2.4.2.11), encoded by myv:G155_21165 or aaxa:NCTC10138_01451.
- H2O + Nicotinamide <-> NH3 + Niacin in the cytosol. Nicotinamidase (EC 3.5.1.19, 3.5.1.4), encoded by myv:G155_29090 or ave:Arcve_0872.
- Nicotinate D-ribonucleoside + Phosphate <-> H+ + Niacin + Ribose 1-phosphate in the cytosol. Nicotinate D-ribonucleoside:orthophosphate ribosyltransferase (EC 2.4.2.1), encoded by mft:XA26_17790.
- Phosphate + N-Ribosylnicotinamide <-> H+ + Nicotinamide + Ribose 1-phosphate in the cytosol. N-Ribosylnicotinamide:orthophosphate ribosyltransferase (EC 2.4.2.1), encoded by mft:XA26_17790.
- ATP + Nicotinate ribonucleotide -> Deamido-NAD + PPi in the cytosol. Atp:Nicotinamide-Nucleotide Adenylyltransferase, Nucleus (EC 2.7.7.1, 2.7.7.18), encoded by myv:G155_19525 or mul:MUL_3692 or mft:XA26_11740 or dno:DNO_0139.
- H2O + ATP + L-Glutamine + Deamido-NAD -> NAD + PPi + AMP + L-Glutamate + 2 H+ in the cytosol. Nad(+) Synthase (Glutamine-Hydrolysing) (EC 6.3.5.1), encoded by mft:XA26_39910.
- H2O + Deamido-NAD <-> AMP + 2 H+ + Nicotinate ribonucleotide in the cytosol. Deamino-NAD+ nucleotidohydrolase (EC 3.6.1.22, 3.6.1.9), encoded by mpa:MAP_3299c or mft:XA26_19500.
- H2O + Nicotinate ribonucleotide -> Nicotinate D-ribonucleoside + Phosphate in the cytosol. Nicotinate D-ribonucleotide phosphohydrolase (EC 3.1.3.5), encoded by bana:BARAN1_0251.
- NADP + L-Aspartate <-> NADPH + H+ + Iminoaspartate in the cytosol. L-aspartate:NADP+ oxidoreductase (deaminating) (EC 1.4.1.21), encoded by ldn:H9L06_04415.
- NAD + L-Aspartate <-> NADH + H+ + Iminoaspartate in the cytosol. L-aspartate:NAD+ oxidoreductase (deaminating) (EC 1.4.1.21), encoded by ldn:H9L06_04415.
- 2,3-Dimethylmalate <-> Pyruvate + Propionate in the cytosol. 2,3-Dimethylmalate pyruvate-lyase (EC 4.1.3.32), encoded by bsd:BLASA_3403.
- NAD + NADPH <-> NADH + NADP in the cytosol. Nad(P)(+) Transhydrogenase (B-Specific) (EC 1.6.1.1, 1.6.1.2, 1.6.1.3), encoded by myv:G155_00510 or mft:XA26_01040 or myv:G155_12865.
- H2O + NAD -> AMP + 2 H+ + Nicotinamide ribonucleotide in the cytosol. NAD diphosphatase (EC 3.6.1.22, 3.6.1.9), encoded by mpa:MAP_3299c or mft:XA26_19500.
- ATP + Nicotinamide ribonucleotide <-> NAD + PPi in the cytosol. Atp:Nicotinamide-Nucleotide Adenylyltransferase, Nucleus (EC 2.7.7.1, 2.7.7.18), encoded by myv:G155_19525 or mul:MUL_3692 or mft:XA26_11740 or dno:DNO_0139.
- H2O + Nicotinamide ribonucleotide <-> N-Ribosylnicotinamide + Phosphate in the cytosol. Nicotinamide ribonucleotide phosphohydrolase (EC 3.1.3.5), encoded by bana:BARAN1_0251.
- ATP + N-Ribosylnicotinamide <-> ADP + H+ + Nicotinamide ribonucleotide in the cytosol. ATP:N-ribosylnicotinamide 5'-phosphotransferase (EC 2.7.1.22), encoded by mft:XA26_11740.
- H2O + N-Ribosylnicotinamide -> Nicotinamide + beta-D-Ribofuranose + H+ in the cytosol. N-ribosylnicotinamide ribohydrolase (EC 3.2.2.-, 3.2.2.1), encoded by mft:XA26_16460.
- ATP + NAD <-> NADP + ADP + H+ in the cytosol. Rxnbwi-19.X (EC 2.7.1.23), encoded by myv:G155_17070 or afs:AFR_33235 or actn:L083_6440.
- 2,6-Dihydroxypseudooxynicotine + H2O <-> 4-Methylaminobutyrate + H+ + 2,6-Dihydroxypyridine in the cytosol. 2,6-dihydroxypseudooxynicotinehydrolase (EC 3.7.1.-, 3.7.1.19), encoded by roa:Pd630_LPD07472.
- 2,6-Dihydroxypyridine + NADH + O2 + H+ -> 2,3,6-Trihydroxypyridine + H2O + NAD in the cytosol. 2,6-dihydroxypyridine,NADH:oxygen oxidoreductase (3-hydroxylating) (EC 1.14.13.10), encoded by myv:G155_18735.